Propanoate metabolism - Geodermatophilus obscurus
KEGG pathway gob00640
Organism: Geodermatophilus obscurus (Prokaryotes > Bacteria > Actinomycetota > Geodermatophilus)
The steps and any description are KEGG's general ones. This genome's genes are matched to them by orthology.
Class: Metabolism > Carbohydrate metabolism

[Propanoyl-CoA metabolism, propanoyl-CoA => succinyl-CoA (module M00741, complete in this genome)]
1) Propanoyl-CoA => (S)-Methylmalonyl-CoA. ATP + Propanoyl-CoA + HCO3- <=> ADP + Orthophosphate + (S)-Methylmalonyl-CoA (R01859, EC 6.4.1.3). Catalysed by acetyl-CoA/propionyl-CoA/long-chain acyl-CoA carboxylase, biotin carboxylase, biotin carboxyl carrier protein: Gobs_4188, Gobs_4367; acetyl-CoA/propionyl-CoA carboxylase carboxyl transferase subunit: Gobs_3514; propionyl-CoA/long-chain acyl-CoA carboxylase carboxyl transferase subunit: Gobs_4364; acyl-CoA carboxylase epsilon subunit: Gobs_4365.
2) (S)-Methylmalonyl-CoA <=> (R)-Methylmalonyl-CoA. (R)-Methylmalonyl-CoA <=> (S)-Methylmalonyl-CoA (R02765, EC 5.1.99.1). Catalysed by methylmalonyl-CoA/ethylmalonyl-CoA epimerase: Gobs_4113.
3) (R)-Methylmalonyl-CoA <=> Succinyl-CoA (R00833, EC 5.4.99.2). Catalysed by methylmalonyl-CoA mutase: Gobs_4373, Gobs_4374.

[Further reactions]
  Propanoyl-CoA <=> Propenoyl-CoA. Propanoyl-CoA + Oxygen <=> Propenoyl-CoA + Hydrogen peroxide (R12356, EC 1.3.3.6). Catalysed by acyl-CoA oxidase: Gobs_0304.
  Propenoyl-CoA <=> 3-Hydroxypropionyl-CoA. 3-Hydroxypropionyl-CoA <=> Propenoyl-CoA + H2O (R03045, EC 4.2.1.17). Catalysed by enoyl-CoA hydratase: Gobs_3773.
  3-Oxopropanoate => Acetyl-CoA. 3-Oxopropanoate + CoA + NAD+ <=> Acetyl-CoA + CO2 + NADH + H+ (R00705, EC 1.2.1.18, 1.2.1.27). Catalysed by malonate-semialdehyde dehydrogenase (acetylating) / methylmalonate-semialdehyde dehydrogenase: Gobs_2749.
  3-Oxopropanoate => Acetyl-CoA. 3-Oxopropanoate + CoA + NADP+ <=> Acetyl-CoA + CO2 + NADPH + H+ (R00706, EC 1.2.1.18). Catalysed by malonate-semialdehyde dehydrogenase (acetylating) / methylmalonate-semialdehyde dehydrogenase: Gobs_2749.
  (Z)-But-2-ene-1,2,3-tricarboxylate <=> (2S,3R)-3-Hydroxybutane-1,2,3-tricarboxylate. (2S,3R)-3-Hydroxybutane-1,2,3-tricarboxylate <=> (Z)-But-2-ene-1,2,3-tricarboxylate + H2O (R04425, EC 4.2.1.99). Catalysed by aconitate hydratase A / 2-methylisocitrate dehydratase: Gobs_2080, Gobs_2830.
  Propanoyl-CoA <=> Propionyladenylate. Propionyladenylate + CoA <=> AMP + Propanoyl-CoA (R00926, EC 6.2.1.1). Catalysed by acetyl-CoA synthetase: Gobs_0526, Gobs_2378.
  Propionyladenylate <=> Propanoate. ATP + Propanoate <=> Diphosphate + Propionyladenylate (R01354, EC 6.2.1.1). Catalysed by acetyl-CoA synthetase: Gobs_0526, Gobs_2378.
  Propanoate <=> Propanoyl-CoA. ATP + Propanoate + CoA <=> ADP + Orthophosphate + Propanoyl-CoA (R00920, EC 6.2.1.13). Catalysed by acetate---CoA ligase (ADP-forming): Gobs_3774.
  Thiamin diphosphate + 2-Oxobutanoate => 2-(alpha-Hydroxypropyl)thiamine diphosphate. 2-Oxobutanoate + Thiamin diphosphate <=> 2-(alpha-Hydroxypropyl)thiamine diphosphate + CO2 (R10996, EC 1.2.4.4). Catalysed by 2-oxoisovalerate dehydrogenase E1 component subunit alpha: Gobs_4858; 2-oxoisovalerate dehydrogenase E1 component subunit beta: Gobs_4857.
  2-(alpha-Hydroxypropyl)thiamine diphosphate + Enzyme N6-(lipoyl)lysine <=> Enzyme N6-(S-propyldihydrolipoyl)lysine + Thiamin diphosphate (R10997, EC 1.2.4.4). Catalysed by 2-oxoisovalerate dehydrogenase E1 component subunit alpha: Gobs_4858; 2-oxoisovalerate dehydrogenase E1 component subunit beta: Gobs_4857.
  Enzyme N6-(S-propyldihydrolipoyl)lysine => Enzyme N6-(dihydrolipoyl)lysine + Propanoyl-CoA. Propanoyl-CoA + Enzyme N6-(dihydrolipoyl)lysine <=> CoA + Enzyme N6-(S-propyldihydrolipoyl)lysine (R10998, EC 2.3.1.168). Catalysed by 2-oxoisovalerate dehydrogenase E2 component (dihydrolipoyl transacylase): Gobs_4856.
  Enzyme N6-(dihydrolipoyl)lysine => Enzyme N6-(lipoyl)lysine. Enzyme N6-(dihydrolipoyl)lysine + NAD+ <=> Enzyme N6-(lipoyl)lysine + NADH + H+ (R07618, EC 1.8.1.4). Catalysed by dihydrolipoyl dehydrogenase: Gobs_2965, Gobs_3360.
  Propanoate <=> Propanoyl-CoA. Acetyl-CoA + Propanoate <=> Acetate + Propanoyl-CoA (R00928, EC 2.8.3.1). Catalysed by propionate CoA-transferase: Gobs_3438.
  beta-Alanine <=> 3-Oxopropanoate. beta-Alanine + 2-Oxoglutarate <=> 3-Oxopropanoate + L-Glutamate (R00908, EC 2.6.1.19). Catalysed by 4-aminobutyrate aminotransferase / (S)-3-amino-2-methylpropionate transaminase / 5-aminovalerate transaminase: Gobs_1723.
  Acetyl-CoA => Malonyl-CoA. ATP + Acetyl-CoA + HCO3- <=> ADP + Orthophosphate + Malonyl-CoA (R00742, EC 6.4.1.2). Catalysed by acetyl-CoA carboxylase, biotin carboxylase subunit: Gobs_0151; acetyl-CoA carboxylase biotin carboxyl carrier protein: Gobs_0152, Gobs_4187; acetyl-CoA/propionyl-CoA/long-chain acyl-CoA carboxylase, biotin carboxylase, biotin carboxyl carrier protein: Gobs_4188, Gobs_4367; acetyl-CoA/propionyl-CoA carboxylase carboxyl transferase subunit: Gobs_3514.
  (S)-Methylmalonate semialdehyde => Propanoyl-CoA. (S)-Methylmalonate semialdehyde + CoA + NAD+ <=> Propanoyl-CoA + CO2 + NADH + H+ (R00935, EC 1.2.1.27). Catalysed by malonate-semialdehyde dehydrogenase (acetylating) / methylmalonate-semialdehyde dehydrogenase: Gobs_2749.
  Succinate <=> Succinyl-CoA. ATP + Succinate + CoA <=> ADP + Orthophosphate + Succinyl-CoA (R00405, EC 6.2.1.5). Catalysed by succinyl-CoA synthetase alpha subunit: Gobs_4423; succinyl-CoA synthetase beta subunit: Gobs_4424.
  Propane-1,2-diol => Propanal. Propane-1,2-diol <=> Propanal + H2O (R02376, EC 4.2.1.28). Catalysed by propanediol dehydratase large subunit: Gobs_0284; propanediol dehydratase medium subunit: Gobs_0285; propanediol dehydratase small subunit: Gobs_0283.
  (S)-Lactate <=> Lactoyl-CoA. Lactoyl-CoA + Propanoate <=> (S)-Lactate + Propanoyl-CoA (R01449, EC 2.8.3.1). Catalysed by propionate CoA-transferase: Gobs_3438.

[Modules complete in this genome]
  Propanoyl-CoA metabolism, propanoyl-CoA => succinyl-CoA (M00741)
